N-acetylneuraminate degradation in Oryctolagus cuniculus

Class: Amino-sugar metabolism. Proteins placed by automatic annotation (unreviewed entries).

Sub-pathway: D-fructose 6-phosphate from N-acetylneuraminate
Step 4 of 5: N-acetylglucosamine-6-phosphate deacetylase (EC 3.5.1.25). Genes: AMDHD2 (G1TLW0)
  N-acetyl-D-glucosamine 6-phosphate + H2O = D-glucosamine 6-phosphate + acetate [RHEA:22936]

Not placed at a step:
Member: N-acylglucosamine 2-epimerase (EC 5.1.3.8). Genes: ENSOCUG00000025840.3 (G1U2M5)
  an N-acyl-D-glucosamine = an N-acyl-D-mannosamine [RHEA:19033]
